NF-kappa B signaling pathway - Ursus americanus (American black bear)
KEGG pathway uar04064
Organism: Ursus americanus (American black bear) (Eukaryotes > Animals > Mammals > Carnivora)
Genes are placed on KEGG's reference pathway by orthology. The organism may not use every step.
Class: Environmental Information Processing > Signal transduction

Nuclear factor-kappa B (NF-kappa B) is the generic name of a family of transcription factors that function as dimers and regulate genes involved in immunity, inflammation and cell survival. There are several pathways leading to NF-kappa B-activation. The canonical pathway is induced by tumour necrosis factor-alpha (TNF-alpha), interleukin-1 (IL-1) or byproducts of bacterial and viral infections. This pathway relies on IKK- mediated IkappaB-alpha phosphorylation on Ser32 and 36, leading to its degradation, which allows the p50/p65 NF-kappa B dimer to enter the nucleus and activate gene transcription. Atypical pathways are IKK-independent and rely on phosphorylation of IkappaB-alpha on Tyr42 or on Ser residues in IkappaB-alpha PEST domain. The non-canonical pathway is triggered by particular members of the TNFR superfamily, such as lymphotoxin-beta (LT-beta) or BAFF. It involves NIK and IKK-alpha-mediated p100 phosphorylation and processing to p52, resulting in nuclear translocation of p52/RelB heterodimers.

[Interactions and regulation (reference wiring, genes placed by orthology)]
  Key: -> activation, -| inhibition, => induced expression, =| repressed expression, --- binding, -+- dissociation, ..> indirect effect, -/- lost interaction, ... state change.
  ZAP70 -> LAT (phosphorylation)
  LAT -> PLCG1
  PRKCQ -> CARD10/CARD11/CARD14 (phosphorylation)
  IL1B -> IL1R1
  IL1R1 -> the complex of IRAK4 + MYD88 + TRAF6
  the complex of IRAK4 + MYD88 + TRAF6 -> the complex of TAB1/TAB2/TAB3 + MAP3K7
  SYK -> BTK (phosphorylation)
  the complex of BTK + BLNK -> PLCG2
  PRKCB -> CARD10/CARD11/CARD14 (phosphorylation)
  TNF -> TNFRSF1A
  TNFRSF1A -> the complex of TRAF2/TRAF5 + RIPK1 + TRADD
  the complex of TRAF2/TRAF5 + RIPK1 + TRADD -> the complex of TAB1/TAB2/TAB3 + MAP3K7
  EDA/123793005 [EDA] -> EDAR
  EDAR --- EDARADD
  EDARADD --- TRAF6
  TRAF6 -> the complex of TAB1/TAB2/TAB3 + MAP3K7
  EDA/123793005 [EDA] -> EDA2R
  EDA2R --- the complex of TRAF3 + TRAF6
  the complex of TRAF3 + TRAF6 -> the complex of TAB1/TAB2/TAB3 + MAP3K7
  BIRC2/123792498 [BIRC2_3] ubiquitinates RIPK1
  CYLD -| TRAF6
  MAP3K7 -> IKBKB (phosphorylation)
  IKBKB phosphorylates NFKBIA
  NFKBIA -+- the complex of NFKB1 + RELA
  the complex of NFKB1 + RELA => BIRC2/123792498 [BIRC2_3]; XIAP; BCL2L1; BCL2; GADD45G/GADD45B/GADD45A; TRAF1/TRAF2; BCL2A1; NFKB2; CXCL8; IL1B; TNF; TNFAIP3; NFKBIA; PTGS2; LOC123776974; 123787104 [CXCL1_2_3]/123789130 [CXCL1_2_3]/123789142 [CXCL1_2_3]; VCAM1
  NFKB1 => CFLAR
  CD14 -> TLR4
  TLR4 -> the complex of TIRAP + MYD88; the complex of TICAM2 + TICAM1
  the complex of TICAM2 + TICAM1 -> the complex of RIPK1 + TRAF6
  the complex of RIPK1 + TRAF6 -> the complex of TAB1/TAB2/TAB3 + MAP3K7
  the complex of TIRAP + MYD88 -> the complex of IRAK4 + TRAF6
  the complex of IRAK4 + TRAF6 -> the complex of TAB1/TAB2/TAB3 + MAP3K7
  TRIM25/123803184 [TRIM25] ubiquitinates RIGI
  RIGI -> TRAF2/TRAF6
  TRAF2/TRAF6 -> the complex of TAB1/TAB2/TAB3 + MAP3K7
  PPP1R13L -| RELA
  CD40LG -> CD40
  CD40 --- TRAF6; the complex of TRAF2 + TRAF3
  the complex of TRAF2 + TRAF3 -> MAP3K14
  MAP3K14 -> CHUK (phosphorylation)
  CHUK -> NFKB2 (phosphorylation)
  BIRC2/123792498 [BIRC2_3] ubiquitinates TRAF3
  CSNK2A2/CSNK2A1/CSNK2B phosphorylates NFKBIA
  NFKBIA -+- the complex of NFKB1 + RELA
  the complex of NFKB1 + RELA => BCL2L1; BCL2A1
  NFKBIA -+- the complex of NFKB1 + RELA
  the complex of NFKB1 + RELA => PLAU; BCL2L1
  TNFSF11 -> TNFRSF11A
  TNFRSF11A --- the complex of TRAF6 + TRAF2
  the complex of TRAF6 + TRAF2 -> MAP3K14; the complex of TAB1/TAB2/TAB3 + MAP3K7
  the complex of LTA + LTB -> LTBR
  LTBR --- the complex of TRAF2 + TRAF5; the complex of TRAF2 + TRAF3
  the complex of TRAF2 + TRAF5 -> MAP3K14
  MAP3K14 -> the complex of TAB1/TAB2/TAB3 + MAP3K7
  the complex of TRAF2 + TRAF3 -> MAP3K14
  TNFSF14 -> LTBR
  TNFSF13B -> TNFRSF13C
  TNFRSF13C --- the complex of TRAF2 + TRAF3
  the complex of TRAF2 + TRAF3 -> MAP3K14; BTK
  BTK -> the complex of IKBKG + CHUK + IKBKB
  EDA2R --- the complex of TRAF3 + TRAF6
  the complex of TRAF3 + TRAF6 -> MAP3K14
  the complex of RELB + NFKB2 => 123776949 [CCL13]; CCL19; CCL21; CXCL12; TNFSF13B; ICAM1

[Genes]
  PIDD1 (123775499): p53-induced death domain-containing protein 1 isoform X1 [K10130]
  IL1R1 (123775960): interleukin-1 receptor type 1 isoform X1 [K04386]
  ZAP70 (123776049): tyrosine-protein kinase ZAP-70 [K07360; EC 2.7.10.2]
  EDAR (123776058): tumor necrosis factor receptor superfamily member EDAR [K05162]
  SYK (123776440): tyrosine-protein kinase SYK isoform X1 [K05855; EC 2.7.10.2]
  GADD45G (123776460): growth arrest and DNA damage-inducible protein GADD45 gamma [K04402]
  TNFSF13B (123776708): tumor necrosis factor ligand superfamily member 13B [K05476]
  TRIM25 (123776945): E3 ubiquitin/ISG15 ligase TRIM25 [K10652; EC 2.3.2.27]
  123776949: C-C motif chemokine 13 [K16595]
  LOC123776974 (123776974): C-C motif chemokine 4 [K12964]
  ICAM1 (123777616): intercellular adhesion molecule 1 [K06490]
  ERC1 (123777821): ELKS/Rab6-interacting/CAST family member 1 isoform X1 [K16072]
  RELA (123778302): transcription factor p65 [K04735]
  PRKCB (123778823): protein kinase C beta type isoform X1 [K19662; EC 2.7.11.13]
  TNFSF14 (123779013): tumor necrosis factor ligand superfamily member 14 [K05477]
  TRAF3 (123779266): TNF receptor-associated factor 3 [K03174]
  TAB3 (123780100): TGF-beta-activated kinase 1 and MAP3K7-binding protein 3 isoform X1 [K12793]
  EDA (123780197): ectodysplasin-A [K05480]
  IKBKB (123780295): inhibitor of nuclear factor kappa-B kinase subunit beta isoform X1 [K07209; EC 2.7.11.10]
  CARD10 (123780745): LOW QUALITY PROTEIN: caspase recruitment domain-containing protein 10 [K20912]
  TNFRSF13C (123780818): tumor necrosis factor receptor superfamily member 13C [K05151]
  TAB1 (123780921): TGF-beta-activated kinase 1 and MAP3K7-binding protein 1 isoform X1 [K04403]
  CCL21 (123781104): C-C motif chemokine 21 [K16062]
  CCL19 (123781156): C-C motif chemokine 19 [K05512]
  RIGI (123781168): antiviral innate immune response receptor RIG-I isoform X1 [K12646; EC 5.6.2.6]
  LTBR (123781561): tumor necrosis factor receptor superfamily member 3 isoform X1 [K03159]
  TNFRSF1A (123781572): tumor necrosis factor receptor superfamily member 1A [K03158]
  LCK (123782388): tyrosine-protein kinase Lck isoform X1 [K05856; EC 2.7.10.2]
  PLAU (123783022): urokinase-type plasminogen activator [K01348; EC 3.4.21.73]
  UBE2I (123783791): SUMO-conjugating enzyme UBC9 [K10577]
  BLNK (123783978): B-cell linker protein isoform X1 [K07371]
  LAT (123784581): linker for activation of T-cells family member 1 isoform X1 [K07362]
  TRAF5 (123785826): TNF receptor-associated factor 5 [K09849]
  LYN (123786722): tyrosine-protein kinase Lyn isoform X1 [K05854; EC 2.7.10.2]
  123787104: C-X-C motif chemokine 1/2/3 [K05505]
  MALT1 (123787426): mucosa-associated lymphoid tissue lymphoma translocation protein 1 isoform X1 [K07369; EC 3.4.22.-]
  TNFRSF11A (123787445): tumor necrosis factor receptor superfamily member 11A isoform X1 [K05147]
  BCL2 (123787450): apoptosis regulator Bcl-2 isoform X1 [K02161]
  CD40LG (123787604): LOW QUALITY PROTEIN: CD40 ligand [K03161]
  EDA2R (123787672): tumor necrosis factor receptor superfamily member 27 isoform X1 [K05163]
  TRAF1 (123788020): TNF receptor-associated factor 1 [K03172]
  TLR4 (123788027): toll-like receptor 4 [K10160]
  NFKB1 (123788912): nuclear factor NF-kappa-B p105 subunit isoform X1 [K02580]
  CXCL8 (123789115): interleukin-8 [K10030]
  123789130: C-X-C motif chemokine 1/2/3 [K05505]
  123789142: C-X-C motif chemokine 1/2/3 [K05505]
  CD14 (123790266): monocyte differentiation antigen CD14 isoform X1 [K04391]
  TICAM2 (123790445): TRIF-related adaptor molecule [K05409]
  CSNK2B (123791006): casein kinase II subunit beta [K03115]
  LTB (123791016): lymphotoxin-beta isoform X1 [K03157]
  TNF (123791076): tumor necrosis factor [K03156]
  LTA (123791077): lymphotoxin-alpha [K05468]
  PLCG2 (123791349): 1-phosphatidylinositol 4,5-bisphosphate phosphodiesterase gamma-2 isoform X1 [K05859; EC 3.1.4.11]
  PARP1 (123791719): poly [ADP-ribose] polymerase 1 [K24070; EC 2.4.2.30]
  IKBKG (123791737): NF-kappa-B essential modulator-like [K07210]
  XIAP (123792333): E3 ubiquitin-protein ligase XIAP isoform X1 [K04725; EC 2.3.2.27]
  123792498: baculoviral IAP repeat-containing protein 2/3 [K16060]
  BIRC2 (123792499): baculoviral IAP repeat-containing protein 2 [K16060]
  ATM (123792533): serine-protein kinase ATM isoform X1 [K04728; EC 2.7.11.1]
  TIRAP (123792727): toll-interleukin 1 receptor (TIR) domain-containing adaptor protein [K05403]
  MYD88 (123792836): myeloid differentiation primary response protein MyD88 [K04729]
  123793005: ectodysplasin-A [K05480]
  NFKBIA (123793902): NF-kappa-B inhibitor alpha [K04734]
  BTK (123793929): tyrosine-protein kinase BTK isoform X1 [K07370; EC 2.7.10.2]
  GADD45B (123793985): growth arrest and DNA damage-inducible protein GADD45 beta [K04402]
  IRAK4 (123794834): interleukin-1 receptor-associated kinase 4 isoform X1 [K04733; EC 2.7.11.1]
  VCAM1 (123795153): vascular cell adhesion protein 1 [K06527]
  BCL10 (123795258): B-cell lymphoma/leukemia 10 [K07368]
  GADD45A (123795328): growth arrest and DNA damage-inducible protein GADD45 alpha [K04402]
  EDARADD (123795519): ectodysplasin-A receptor-associated adapter protein isoform X1 [K23324]
  CHUK (123795860): LOW QUALITY PROTEIN: inhibitor of nuclear factor kappa-B kinase subunit alpha [K04467; EC 2.7.11.10]
  NFKB2 (123795903): nuclear factor NF-kappa-B p100 subunit isoform X1 [K04469]
  TRAF2 (123796334): TNF receptor-associated factor 2 isoform X1 [K03173; EC 2.3.2.27]
  TICAM1 (123796797): TIR domain-containing adapter molecule 1 [K05842]
  PIAS4 (123796821): E3 SUMO-protein ligase PIAS4 [K16065; EC 2.3.2.27]
  LBP (123796979): lipopolysaccharide-binding protein [K05399]
  123796980: lipopolysaccharide-binding protein-like [K05399]
  PLCG1 (123796994): 1-phosphatidylinositol 4,5-bisphosphate phosphodiesterase gamma-1 isoform X1 [K01116; EC 3.1.4.11]
  CD40 (123797062): tumor necrosis factor receptor superfamily member 5 isoform X1 [K03160]
  TAB2 (123797428): TGF-beta-activated kinase 1 and MAP3K7-binding protein 2 [K04404]
  CFLAR (123798196): CASP8 and FADD-like apoptosis regulator isoform X1 [K04724]
  CYLD (123798399): ubiquitin carboxyl-terminal hydrolase CYLD isoform X1 [K08601; EC 3.4.19.12]
  CSNK2A2 (123798458): casein kinase II subunit alpha' isoform X1 [K03097; EC 2.7.11.1]
  MAP3K7 (123798551): mitogen-activated protein kinase kinase kinase 7 isoform X1 [K04427; EC 2.7.11.25]
  BCL2L1 (123798690): bcl-2-like protein 1 [K04570]
  CSNK2A1 (123798805): casein kinase II subunit alpha isoform X1 [K03097; EC 2.7.11.1]
  TRAF6 (123799411): TNF receptor-associated factor 6 [K03175; EC 2.3.2.27]
  IL1B (123799741): interleukin-1 beta [K04519]
  PPP1R13L (123800295): relA-associated inhibitor [K27356]
  CXCL12 (123800307): stromal cell-derived factor 1 isoform X1 [K10031]
  LY96 (123800464): lymphocyte antigen 96 [K05400]
  TNFSF11 (123801101): tumor necrosis factor ligand superfamily member 11 [K05473]
  PTGS2 (123801412): prostaglandin G/H synthase 2 [K11987; EC 1.14.99.1]
  RIPK1 (123801512): receptor-interacting serine/threonine-protein kinase 1 [K02861; EC 2.7.11.1]
  RELB (123801972): transcription factor RelB isoform X1 [K09253]
  PRKCQ (123802334): protein kinase C theta type isoform X1 [K18052; EC 2.7.11.13]
  BCL2A1 (123802457): bcl-2-related protein A1 [K02162]
  CARD11 (123802551): caspase recruitment domain-containing protein 11 isoform X1 [K07367]
  MAP3K14 (123802960): mitogen-activated protein kinase kinase kinase 14 [K04466; EC 2.7.11.25]
  CARD14 (123803029): LOW QUALITY PROTEIN: caspase recruitment domain-containing protein 14 [K20913]
  123803184: E3 ubiquitin/ISG15 ligase TRIM25-like [K10652; EC 2.3.2.27]
  TNFAIP3 (123803356): tumor necrosis factor alpha-induced protein 3 isoform X1 [K11859; EC 3.4.19.12]
  TRADD (123803514): tumor necrosis factor receptor type 1-associated DEATH domain protein isoform X1 [K03171]

[Compounds on the reference map, across all species]
Calcium cation; Diacylglycerol; D-myo-Inositol 1,4,5-trisphosphate

[Related pathways]
  Proteasome; Calcium signaling pathway; Cytokine-cytokine receptor interaction; Ubiquitin mediated proteolysis; Apoptosis; Osteoclast differentiation; Toll-like receptor signaling pathway; RIG-I-like receptor signaling pathway; T cell receptor signaling pathway; B cell receptor signaling pathway
